MapMan bin: Lipid metabolism > sphingolipid biosynthesis > sphingoid long-chain base kinase
Species: Sorghum bicolor
Database: MapMan bin assignment (PLAZA 5.0)
Identifier: 5.4.8
Parent bin: Lipid metabolism > sphingolipid biosynthesis

Genes assigned to this bin (3):
- LOC8065695 (sphingoid long-chain bases kinase 1)
- LOC8076578 (sphingoid long-chain bases kinase 1)
- LOC8055928 (sphingoid long-chain bases kinase 1)
